Pseudomonas aeruginosa NCTC9433
===============================

Carbohydrate-active enzymes of this genome, by CAZy family (locus or protein name [GenBank protein]).
Taxonomy ID: 287
Lineage: cellular organisms; Bacteria; Pseudomonadati; Pseudomonadota; Gammaproteobacteria; Pseudomonadales; Pseudomonadaceae; Pseudomonas; group; Pseudomonas aeruginosa
Glycoside Hydrolases (GH) in 26 proteins; GlycosylTransferases (GT) in 50 proteins; Polysaccharide Lyases (PL) in 3 proteins; Carbohydrate Esterases (CE) in 4 proteins; Auxiliary Activitys (AA) in 1 proteins; Carbohydrate-Binding Modules (CBM) in 11 proteins

GH3 (2): NCTC9433_03475 (BglX) [SQK97389.1]; NCTC9433_02095 (NagZ) [SQK95260.1]
GH17+GT2 (1): NCTC9433_04088 (AcsaB) [SQK98847.1]
GH18+CBM12 (1): NCTC9433_02897 (ChiD) [SQK96312.1]
GH19 (1): NCTC9433_00664 [SQK85420.1]
GH23 (3): NCTC9433_01285 (Mltf_1) [SQK86678.1]; NCTC9433_02078 (SlT) [SQK95242.1]; NCTC9433_02250 (Mltf_2) [SQK95469.1]
GH23+CBM50 (1): NCTC9433_03378 (Mltd_1) [SQK97194.1]
GH39 (1): NCTC9433_02963 [SQK96457.1]
GH50 (1): NCTC9433_04214 [SQK99079.1]
GH73 (1): NCTC9433_04172 (FlgJ) [SQK99004.1]
GH102 (1): NCTC9433_04029 (MltA) [SQK98716.1]
GH103 (4): NCTC9433_01023 (Mltb_1) [SQK86220.1]; NCTC9433_04080 (Mltb_2) [SQK98832.1]; NCTC9433_01013 (Sltb1) [SQK86205.1]; NCTC9433_04910 (Mltb1) [SQL00211.1]
GH166 (1): NCTC9433_02030 (Pela_1) (fragment) [SQK95143.1]
GH166+CE21 (1): NCTC9433_02031 (Pela_2) (fragment) [SQK95144.1]
GH186 (1): NCTC9433_05718 (MdoG) [SQL02346.1]
GHnc (6): NCTC9433_02971 [SQK96470.1]; NCTC9433_05079 [SQL00542.1]; NCTC9433_04362 [SQK99345.1]; NCTC9433_02335 [SQK95580.1]; NCTC9433_01014 [SQK86207.1]; NCTC9433_02138 (YceG) [SQK95302.1]
GT1 (1): NCTC9433_01579 (OleD) [SQK87224.1]
GT2 (12): NCTC9433_03856 (fragment) [SQK98409.1]; NCTC9433_01518 (Alg8) [SQK87109.1]; NCTC9433_04256 (IcaA) [SQK99161.1]; NCTC9433_05636 (Pgac_2) [SQL02115.1]; NCTC9433_01938 [SQK94963.1]; NCTC9433_04691 (Pgac_1) [SQK99837.1]; NCTC9433_01506 (ArnC) [SQK87096.1]; NCTC9433_04166 [SQK98991.1]; NCTC9433_02967 [SQK96463.1]; NCTC9433_05442 (YfdH) [SQL01775.1]; NCTC9433_04125 [SQK98911.1]; NCTC9433_05717 (MdoH) [SQL02344.1]
GT4 (20): NCTC9433_02961 [SQK96440.1]; NCTC9433_06131 [SQL03103.1]; NCTC9433_06141 [SQL03142.1]; NCTC9433_01935 [SQK94957.1]; NCTC9433_04769 (PimC) [SQK99986.1]; NCTC9433_01871 (Mgta_1) [SQK94834.1]; NCTC9433_03861 (Glga_2) [SQK98417.1]; NCTC9433_05640 (PimB) [SQL02120.1]; NCTC9433_03857 [SQK98410.1]; NCTC9433_04556 (Mgta_2) [SQK99694.1]; NCTC9433_04100 (PimA) [SQK98864.1]; NCTC9433_06133 [SQL03112.1]; NCTC9433_05646 (RfaG) [SQL02157.1]; NCTC9433_01940 [SQK94970.1]; NCTC9433_03855 (Glga_1) (fragment) [SQK98407.1]; NCTC9433_02962 [SQK96442.1]; NCTC9433_02964 (PslF) [SQK96458.1]; NCTC9433_02037 (PelF) [SQK95150.1]; NCTC9433_06140 [SQL03138.1]; NCTC9433_06132 [SQL03106.1]
GT9 (2): NCTC9433_05647 (RfaC) [SQL02160.1]; NCTC9433_05648 (RfaF) [SQL02164.1]
GT19 (1): NCTC9433_01411 (LpxB) [SQK86962.1]
GT28 (1): NCTC9433_04876 (MurG) [SQL00168.1]
GT30 (1): NCTC9433_05624 (WaaA) [SQL02083.1]
GT51 (3): NCTC9433_05685 (MrcA) [SQL02274.1]; NCTC9433_00400 (MtgA) [SQK84755.1]; NCTC9433_05295 (Mrcb_2) [SQL01313.1]
GT83 (3): NCTC9433_01503 (Arnt_1) [SQK87093.1]; NCTC9433_05440 (Arnt_2) (fragment) [SQL01767.1]; NCTC9433_05441 (Arnt_3) (fragment) [SQL01771.1]
GT104 (1): NCTC9433_02265 [SQK95492.1]
GT119 (2): NCTC9433_04877 (FtsW) [SQL00169.1]; NCTC9433_01012 (MrdB) [SQK86201.1]
GT121 (1): NCTC9433_05635 [SQL02114.1]
GT134 (1): NCTC9433_01937 [SQK94961.1]
PL5 (1): NCTC9433_01512 (AlgL) [SQK87103.1]
PL7 (2): NCTC9433_03415 (Alya_1) [SQK97259.1]; NCTC9433_04084 (Alya_2) [SQK98841.1]
CE4 (1): NCTC9433_03713 [SQK98123.1]
CE9 (1): NCTC9433_01292 (NagA) [SQK86687.1]
CE11 (1): NCTC9433_04870 (LpxC) [SQL00160.1]
AA10+CBM73 (1): NCTC9433_04546 (GbpA) [SQK99678.1]
CBM50 (6): NCTC9433_05581 (Amib_1) [SQL02015.1]; NCTC9433_05554 (Nlpd_2) [SQL01970.1]; NCTC9433_03379 (Mltd_2) (fragment) [SQK97196.1]; NCTC9433_01431 (Nlpd_1) [SQK87022.1]; NCTC9433_00020 [SQK83838.1]; NCTC9433_05837 (YgaU) [SQL02474.1]
CBMnc+CBM22 (1): NCTC9433_02347 (XynA) [SQK95602.1]